Organism: Arabidopsis thaliana
Source: MapMan bin assignment (PLAZA 5.0)

Component Pex2 (1):
TED3

Component Pex10 (1):
- PEX10 (peroxin 10)

MapMan bin: Protein translocation > peroxisome > importomer translocation system > receptor polyubiquitination system
Identifier: 23.4.1.4
Parent bin: Protein translocation > peroxisome > importomer translocation system
Child terms with annotated genes: Protein translocation > peroxisome > importomer translocation system > receptor polyubiquitination system > component Pex2 (1); Protein translocation > peroxisome > importomer translocation system > receptor polyubiquitination system > component Pex10 (1)
